Hydrogen sulfide biosynthesis in Geoalkalibacter subterraneus

Class: Sulfur metabolism. Proteins placed by automatic annotation (unreviewed entries).

Sub-pathway: sulfite from sulfate
Step 1 of 3: sulfate adenylyltransferase (EC 2.7.7.4). Genes: cysD (GSUB_02460, A0A0B5FLZ0)
  sulfate + ATP + H(+) = adenosine 5'-phosphosulfate + diphosphate [RHEA:18133]
